L-tryptophan biosynthesis in Colletotrichum fructicola Nara gc5

Class: Amino-acid biosynthesis. Proteins placed by automatic annotation (unreviewed entries).

Sub-pathway: L-tryptophan from chorismate
Step 4 of 5: indole-3-glycerol-phosphate synthase (EC 4.1.1.48); phosphoribosylanthranilate isomerase (EC 5.3.1.24); anthranilate synthase (EC 4.1.3.27). Genes: trp-1 (CGGC5_v001577, A0A7J6JKH6)
  1-(2-carboxyphenylamino)-1-deoxy-D-ribulose 5-phosphate + H(+) = (1S,2R)-1-C-(indol-3-yl)glycerol 3-phosphate + CO2 + H2O [RHEA:23476]
  N-(5-phospho-beta-D-ribosyl)anthranilate = 1-(2-carboxyphenylamino)-1-deoxy-D-ribulose 5-phosphate [RHEA:21540]
  chorismate + L-glutamine = anthranilate + pyruvate + L-glutamate + H(+) [RHEA:21732]
Step 5 of 5: tryptophan synthase (EC 4.2.1.20). Genes: trp-3 (CGGC5_v010132, A0A7J6J2G7)
  (1S,2R)-1-C-(indol-3-yl)glycerol 3-phosphate + L-serine = D-glyceraldehyde 3-phosphate + L-tryptophan + H2O [RHEA:10532]

Not placed at a step:
Other members. Genes: TRP2 (CGGC5_v009546, A0A7J6IX07)
